Sulfur metabolism - Legionella oakridgensis
KEGG pathway lok00920
Organism: Legionella oakridgensis (Prokaryotes > Bacteria > other Gammaproteobacteria > Legionella)
Derived from the reference map by orthology, which does not show that the pathway is active here.
Class: Metabolism > Energy metabolism

Assimilatory sulfate reduction, sulfate => H2S (module M00176, partly present):
Step 1: Sulfate <=> Adenylyl sulfate. ATP + Sulfate <=> Diphosphate + Adenylyl sulfate (R00529, EC 2.7.7.4). Catalysed by bifunctional enzyme CysN/CysC: Loa_00068; sulfate adenylyltransferase subunit 2: Loa_00069.
Step 2: Adenylyl sulfate => 3'-Phosphoadenylyl sulfate. ATP + Adenylyl sulfate <=> ADP + 3'-Phosphoadenylyl sulfate (R00509, EC 2.7.1.25). Catalysed by bifunctional enzyme CysN/CysC: Loa_00068.
Step 3: 3'-Phosphoadenylyl sulfate => Sulfite. Thioredoxin + 3'-Phosphoadenylyl sulfate <=> Thioredoxin disulfide + Sulfite + Adenosine 3',5'-bisphosphate (R02021, EC 1.8.4.8). Catalysed by phosphoadenosine phosphosulfate reductase: Loa_00054.
Step 4: Sulfite <=> Hydrogen sulfide. Reaction R00858 or R00859. No gene is listed for this step.

Further reactions:
- O-Acetyl-L-serine + Hydrogen sulfide => L-Cysteine. O-Acetyl-L-serine + Hydrogen sulfide <=> L-Cysteine + Acetate (R00897, EC 2.5.1.47). Catalysed by cysteine synthase: Loa_00120.
- 3'-Phosphoadenylyl sulfate => Adenylyl sulfate. 3'-Phosphoadenylyl sulfate + H2O <=> Adenylyl sulfate + Orthophosphate (R00508, EC 3.1.3.7). Catalysed by 3'(2'), 5'-bisphosphate nucleotidase: Loa_00067.
- S-Sulfanylglutathione => Sulfite. S-Sulfanylglutathione + Oxygen + H2O <=> Glutathione + Sulfite (R08678, EC 1.13.11.18). Catalysed by sulfur dioxygenase: Loa_01823.
